EMBL GEMs Chryseobacterium indologenes AA5: Tyrosine, Tryptophan, and Phenylalanine Metabolism
Organism: Chryseobacterium indologenes AA5
22 reactions and 26 genes.
The model file names no subsystems; reactions are grouped by the subsystem or pathway that their identifiers have in BiGG, VMH, KEGG or MetaCyc, so a group may be only a fragment of its pathway.

1. 3-deoxy-D-arabino-heptulosonate 7-phosphate synthetase (DDPA), EC 2.5.1.54
   D-Erythrose 4-phosphate + H2O + Phosphoenolpyruvate -> 2-Dehydro-3-deoxy-D-arabino-heptonate 7-phosphate + Phosphate  (cytosol)
   Genes: WP_079241383.1

2. 3-dehydroquinate synthase (DHQS), EC 4.2.3.4
   2-Dehydro-3-deoxy-D-arabino-heptonate 7-phosphate -> 3-Dehydroquinate + Phosphate  (cytosol)
   Genes: WP_079241625.1 or WP_079242076.1 or WP_079243848.1

3. 3-dehydroquinate dehydratase, irreversible (DHQTi), EC 4.2.1.10
   3-Dehydroquinate -> 3-Dehydroshikimate + H2O  (cytosol)
   Genes: WP_079240181.1

4. Shikimate dehydrogenase (SHK3Dr), EC 1.1.1.282
   3-Dehydroshikimate + H+ + NADPH <-> NADP+ + Shikimate  (cytosol)
   Genes: WP_079240455.1

5. Shikimate kinase (SHKK), EC 2.7.1.71
   ATP + Shikimate -> ADP + H+ + Shikimate 5-phosphate  (cytosol)
   Genes: WP_079243848.1

6. 3-phosphoshikimate 1-carboxyvinyltransferase (PSCVT), EC 2.5.1.19
   Phosphoenolpyruvate + Shikimate 5-phosphate <-> 5-O-(1-Carboxyvinyl)-3-phosphoshikimate + Phosphate  (cytosol)
   Genes: WP_079243394.1

7. Chorismate synthase (CHORS), EC 4.2.3.5
   5-O-(1-Carboxyvinyl)-3-phosphoshikimate -> Chorismate + Phosphate  (cytosol)
   Genes: WP_079243119.1

8. Anthranilate synthase (ANS), EC 4.1.3.27
   Chorismate + L-Glutamine -> Anthranilate + L-Glutamate + H+ + Pyruvate  (cytosol)
   Genes: WP_079241105.1 or WP_079241106.1 or WP_079243569.1 or (WP_079241105.1 and WP_079241106.1)

9. Anthranilate phosphoribosyltransferase (ANPRT), EC 2.4.2.18
   Anthranilate + 5-Phospho-alpha-D-ribose 1-diphosphate -> Diphosphate + N-(5-Phospho-D-ribosyl)anthranilate  (cytosol)
   Genes: WP_079241105.1 or WP_079241106.1 or WP_079243880.1

10. Phosphoribosylanthranilate isomerase (irreversible) (PRAIi), EC 5.3.1.24
   N-(5-Phospho-D-ribosyl)anthranilate -> 1-(2-Carboxyphenylamino)-1-deoxy-D-ribulose 5-phosphate  (cytosol)
   Genes: WP_079241103.1

11. Indole-3-glycerol-phosphate synthase (IGPS), EC 4.1.1.48
   1-(2-Carboxyphenylamino)-1-deoxy-D-ribulose 5-phosphate + H+ -> C'-(3-Indolyl)-glycerol 3-phosphate + CO2 + H2O  (cytosol)
   Genes: WP_079241103.1 or WP_079241104.1

12. Tryptophan synthase (indoleglycerol phosphate) (TRPS1), EC 4.2.1.20
   C'-(3-Indolyl)-glycerol 3-phosphate + L-Serine -> Glyceraldehyde 3-phosphate + H2O + L-Tryptophan  (cytosol)
   Genes: WP_079241099.1 or (WP_079241099.1 and WP_079241100.1)

13. Tryptophanase (L-tryptophan) (TRPAS2), EC 4.1.99.1
   H2O + L-Tryptophan <-> Indole + Ammonium + Pyruvate  (cytosol)
   Genes: WP_034692767.1

14. Tryptophan synthase (indole) (TRPS2), EC 4.2.1.20
   Indole + L-Serine -> H2O + L-Tryptophan  (cytosol)
   Genes: WP_079241100.1

15. Phenylalanine transaminase (PHETA1), EC 2.6.1.9
   2-Oxoglutarate + L-Phenylalanine <-> L-Glutamate + Phenylpyruvate  (cytosol)
   Genes: WP_079240965.1 or WP_079241406.1 or WP_079241637.1 or WP_079241685.1 or WP_079241828.1 or WP_079241973.1 or WP_079241996.1

16. Tyrosine transaminase (TYRTA), EC 2.6.1.1, 2.6.1.5, 2.6.1.57
   2-Oxoglutarate + L-Tyrosine <-> 3-(4-Hydroxyphenyl)pyruvate + L-Glutamate  (cytosol)
   Genes: WP_079241406.1 or WP_079241637.1 or WP_079241828.1 or WP_079241973.1 or WP_079241996.1

17. Indolepyruvate ferredoxin oxidoreductase (hydroxyphenylpyvurate) (IOR3b)
   3-(4-Hydroxyphenyl)pyruvate + CoA + Ferredoxin (oxidized form 4:2) <-> CO2 + H+ + 4 Hydroxyphenylacetyl CoA C29H42N7O18P3S + Ferredoxin (reduced form 4:2)  (cytosol)

18. Indolepyruvate ferredoxin oxidoreductase (phenylpyvurate) (IOR2b)
   CoA + Phenylpyruvate + Ferredoxin (oxidized form 4:2) <-> CO2 + H+ + Phenylacetyl-CoA + Ferredoxin (reduced form 4:2)  (cytosol)

19. Indolepyruvate ferredoxin oxidoreductase (IORb)
   CoA + Indolepyruvate + Ferredoxin (oxidized form 4:2) <-> CO2 + H+ + Ferredoxin (reduced form 4:2) + S-2-(indol-3-yl)acetyl-CoA  (cytosol)

20. Chorismate mutase (CHORM), EC 5.4.99.5
   Chorismate -> Prephenate  (cytosol)
   Genes: WP_079241383.1

21. Prephenate dehydrogenase (PPND), EC 1.3.1.12
   NAD+ + Prephenate -> 3-(4-Hydroxyphenyl)pyruvate + CO2 + NADH  (cytosol)
   Genes: WP_079240944.1

22. Prephenate dehydratase (PPNDH), EC 4.2.1.91
   H+ + Prephenate -> CO2 + H2O + Phenylpyruvate  (cytosol)
   Genes: WP_079241140.1